A KEGG organism pathway
Organism: Nymphalis io (European peacock) (Eukaryotes > Animals > Insects > Lepidoptera)
Projected from a reference pathway through KEGG orthologs, so not all of it need apply to this organism.
Only part of this genome's gene assignments is listed here.

[Interactions and regulation (reference wiring, genes placed by orthology)]
Key: -> activation, -| inhibition, => induced expression, =| repressed expression, --- binding, -+- dissociation, ..> indirect effect, -/- lost interaction, ... state change.
Eip63F-1 group (Eip63F-1, 126772136 [CALM], 126773606 [CALM], 126780141 [CALM]) --- ninaC/126771652 [MYO3]
ninaC/126771652 [MYO3] --- A1/126770812 [ACTB_G1]/126770813 [ACTB_G1]
Arr2 --- ninaC/126771652 [MYO3]
Galphaq/Ggamma30A -> norpA/Plc21C
norpA/Plc21C -> Diacylglycerol; D-myo-Inositol 1,4,5-trisphosphate
Diacylglycerol -> Pkc53E
Pkc53E -> trp (phosphorylation)
D-myo-Inositol 1,4,5-trisphosphate -> Itpr
CaMKII -| Arr2 (phosphorylation)
Arachidonate -> trp
Calcium cation -> Pkc53E
Calcium cation --- Eip63F-1 group
Arr2 ... Arr2
Calcium cation ..> trp

[Genes]
Gprk1 (126773558): G protein-coupled receptor kinase 1 isoform X1 [K00910; EC 2.7.11.15]
126772136: calmodulin isoform X1 [K02183]
126773606: calmodulin-A-like isoform X1 [K02183]
Eip63F-1 (126774023): calcium-binding protein E63-1 isoform X1 [K02183]
126780141: calmodulin-like protein 4 [K02183]
Pkc53E (126773785): protein kinase C, brain isozyme [K02677; EC 2.7.11.13]
CaMKII (126768819): calcium/calmodulin-dependent protein kinase type II alpha chain [K04515; EC 2.7.11.17]
Ggamma30A (126770978): guanine nucleotide-binding protein G(I)/G(S)/G(O) subunit gamma-13 [K04547]
Galphaq (126768986): G protein alpha q subunit isoform X1 [K04634]
Itpr (126777789): inositol 1,4,5-triphosphate receptor type 1 [K04958]
trp (126776744): transient receptor potential protein [K04967]
126770812: actin-5C [K05692]
126770813: actin, cytoplasmic A3a [K05692]
A1 (126777679): actin, muscle [K05692]
norpA (126769442): 1-phosphatidylinositol 4,5-bisphosphate phosphodiesterase isoform X1 [K05858; EC 3.1.4.11]
Plc21C (126771233): 1-phosphatidylinositol 4,5-bisphosphate phosphodiesterase classes I and II [K05858; EC 3.1.4.11]
126771652: myosin-IIIb-like isoform X1 [K08834; EC 2.7.11.1]
ninaC (126781150): neither inactivation nor afterpotential protein C isoform X1 [K08834; EC 2.7.11.1]
trpl (126776746): transient-receptor-potential-like protein [K13803]
Arr2 (126768523): arrestin-2 [K13805]
inaE (126770291): diacylglycerol lipase-beta isoform X1 [K13806; EC 3.1.1.116]
rdgC (126768182): serine/threonine-protein phosphatase rdgC [K13807; EC 3.1.3.16]

This pathway is Phototransduction - fly - Nymphalis io (European peacock).
KEGG pathway niq04745
Class: Organismal Systems > Sensory system
